Pathway: Folate biosynthesis - Bacteroides caccae
KEGG pathway bcac00790
Organism: Bacteroides caccae (Prokaryotes > Bacteria > Bacteroidota > Bacteroides)
Genes are placed on KEGG's reference pathway by orthology. The organism may not use every step.
Class: Metabolism > Metabolism of cofactors and vitamins

Tetrahydrofolate biosynthesis, GTP => THF (module M00126, complete in this genome):
Step 1: GTP => Formamidopyrimidine nucleoside triphosphate. GTP + H2O <=> Formamidopyrimidine nucleoside triphosphate (R00428, EC 3.5.4.16). Catalysed by GTP cyclohydrolase IA: folE (CGC64_06360).
Step 2: Formamidopyrimidine nucleoside triphosphate => 2,5-Diaminopyrimidine nucleoside triphosphate. Formamidopyrimidine nucleoside triphosphate + H2O <=> 2,5-Diaminopyrimidine nucleoside triphosphate + Formate (R05046, EC 3.5.4.16). Catalysed by GTP cyclohydrolase IA: folE.
Step 3: 2,5-Diaminopyrimidine nucleoside triphosphate <=> 2,5-Diamino-6-(5'-triphosphoryl-3',4'-trihydroxy-2'-oxopentyl)-amino-4-oxopyrimidine (R05048, EC 3.5.4.16). Catalysed by GTP cyclohydrolase IA: folE.
Step 4: 2,5-Diamino-6-(5'-triphosphoryl-3',4'-trihydroxy-2'-oxopentyl)-amino-4-oxopyrimidine => 7,8-Dihydroneopterin 3'-triphosphate. 7,8-Dihydroneopterin 3'-triphosphate + H2O <=> 2,5-Diamino-6-(5'-triphosphoryl-3',4'-trihydroxy-2'-oxopentyl)-amino-4-oxopyrimidine (R04639, EC 3.5.4.16). Catalysed by GTP cyclohydrolase IA: folE.
Step 5: 7,8-Dihydroneopterin 3'-triphosphate => Dihydroneopterin phosphate. Reaction R04638. No gene is listed for this step.
Step 6: Dihydroneopterin phosphate => 7,8-Dihydroneopterin. Reaction R04621. No gene is listed for this step.
Alternative to steps 5-6: 7,8-Dihydroneopterin 3'-triphosphate => 7,8-Dihydroneopterin. 7,8-Dihydroneopterin 3'-triphosphate + 3 H2O <=> 7,8-Dihydroneopterin + 3 Orthophosphate (R04620, EC 3.1.3.1). Catalysed by alkaline phosphatase: CGC64_05410, CGC64_00465.
Step 7: 7,8-Dihydroneopterin => 6-(Hydroxymethyl)-7,8-dihydropterin. 7,8-Dihydroneopterin <=> Glycolaldehyde + 6-(Hydroxymethyl)-7,8-dihydropterin (R03504, EC 4.1.2.25). Catalysed by 7,8-dihydroneopterin aldolase/epimerase/oxygenase: folB (CGC64_00025).
Step 8: 6-(Hydroxymethyl)-7,8-dihydropterin => 6-Hydroxymethyl-7,8-dihydropterin diphosphate. ATP + 6-(Hydroxymethyl)-7,8-dihydropterin <=> AMP + 6-Hydroxymethyl-7,8-dihydropterin diphosphate (R03503, EC 2.7.6.3). Catalysed by 2-amino-4-hydroxy-6-hydroxymethyldihydropteridine diphosphokinase: CGC64_13130, folK (CGC64_03680).
Step 9: From the product of step 7: 6-(Hydroxymethyl)-7,8-dihydropterin => Dihydropteroate. 6-(Hydroxymethyl)-7,8-dihydropterin + 4-Aminobenzoate <=> Dihydropteroate + H2O (R03066, EC 2.5.1.15). Catalysed by dihydropteroate synthase: folP (CGC64_05255).
Step 10: From the product of step 8: 6-Hydroxymethyl-7,8-dihydropterin diphosphate => Dihydropteroate. 6-Hydroxymethyl-7,8-dihydropterin diphosphate + 4-Aminobenzoate <=> Diphosphate + Dihydropteroate (R03067, EC 2.5.1.15). Catalysed by dihydropteroate synthase: folP.
Step 11: Dihydropteroate => Dihydrofolate. ATP + Dihydropteroate + L-Glutamate <=> ADP + Orthophosphate + Dihydrofolate (R02237, EC 6.3.2.12, 6.3.2.17). Catalysed by dihydrofolate synthase / folylpolyglutamate synthase: CGC64_14895.
Step 12: Dihydrofolate <=> Tetrahydrofolate. Tetrahydrofolate + NAD+ <=> Dihydrofolate + NADH + H+ (R00936, EC 1.5.1.3). Catalysed by dihydrofolate reductase: CGC64_18100. Alternatively: Tetrahydrofolate + NADP+ <=> Dihydrofolate + NADPH + H+ (R00939, EC 1.5.1.3). Catalysed by dihydrofolate reductase: CGC64_18100.

PreQ1 biosynthesis, GTP => 7-Aminomethyl-7-deazaguanine (module M00988, complete in this genome):
Step 1: GTP => Formamidopyrimidine nucleoside triphosphate. Reaction R00428 (folE), as in step 1 of module M00126.
Step 2: Formamidopyrimidine nucleoside triphosphate => 2,5-Diaminopyrimidine nucleoside triphosphate. Reaction R05046 (folE), as in step 2 of module M00126.
Step 3: 2,5-Diaminopyrimidine nucleoside triphosphate => 2,5-Diamino-6-(5'-triphosphoryl-3',4'-trihydroxy-2'-oxopentyl)-amino-4-oxopyrimidine. Reaction R05048 (folE), as in step 3 of module M00126.
Step 4: 2,5-Diamino-6-(5'-triphosphoryl-3',4'-trihydroxy-2'-oxopentyl)-amino-4-oxopyrimidine => 7,8-Dihydroneopterin 3'-triphosphate. Reaction R04639 (folE), as in step 4 of module M00126.
Step 5: 7,8-Dihydroneopterin 3'-triphosphate => 6-Carboxy-5,6,7,8-tetrahydropterin. 7,8-Dihydroneopterin 3'-triphosphate + H2O <=> 6-Carboxy-5,6,7,8-tetrahydropterin + Acetaldehyde + Triphosphate (R09959, EC 4.1.2.50). Catalysed by 6-pyruvoyltetrahydropterin/6-carboxytetrahydropterin synthase: CGC64_08485.
Step 6: 6-Carboxy-5,6,7,8-tetrahydropterin => 7-Carboxy-7-carbaguanine. 6-Carboxy-5,6,7,8-tetrahydropterin <=> 7-Carboxy-7-carbaguanine + Ammonia (R10002, EC 4.3.99.3). Catalysed by 7-carboxy-7-deazaguanine synthase: CGC64_08490.
Step 7: 7-Carboxy-7-carbaguanine => 7-Cyano-7-carbaguanine. 2 ATP + Ammonia + 7-Carboxy-7-carbaguanine <=> 2 AMP + 2 Diphosphate + 7-Cyano-7-carbaguanine (R09978, EC 6.3.4.20). Catalysed by 7-cyano-7-deazaguanine synthase: queC (CGC64_16115).
Step 8: 7-Cyano-7-carbaguanine => 7-Aminomethyl-7-carbaguanine. 7-Aminomethyl-7-carbaguanine + 2 NADP+ <=> 7-Cyano-7-carbaguanine + 2 NADPH + 2 H+ (R07605, EC 1.7.1.13). Catalysed by 7-cyano-7-deazaguanine reductase: CGC64_16110.

Further reactions:
GTP => 2,5-Diamino-6-(5-phospho-D-ribosylamino)pyrimidin-4(3H)-one. GTP + 4 H2O <=> Formate + 2,5-Diamino-6-(5-phospho-D-ribosylamino)pyrimidin-4(3H)-one + 2 Orthophosphate (R00425, EC 3.5.4.25). Catalysed by 3,4-dihydroxy 2-butanone 4-phosphate synthase / GTP cyclohydrolase II: CGC64_00875.
7,8-Dihydroneopterin 3'-triphosphate => 6-Pyruvoyltetrahydropterin. 7,8-Dihydroneopterin 3'-triphosphate <=> 6-Pyruvoyltetrahydropterin + Triphosphate (R04286, EC 4.2.3.12). Catalysed by 6-pyruvoyltetrahydropterin/6-carboxytetrahydropterin synthase: CGC64_08485.
7,8-Dihydroneopterin => 7,8-Dihydroxanthopterin. 7,8-Dihydroneopterin + Oxygen <=> 7,8-Dihydroxanthopterin + Formate + Glycolaldehyde (R11037, EC 1.13.11.81). Catalysed by 7,8-dihydroneopterin aldolase/epimerase/oxygenase: folB.
7,8-Dihydroneopterin <=> 7,8-Dihydromonapterin (R11073, EC 5.1.99.8). Catalysed by 7,8-dihydroneopterin aldolase/epimerase/oxygenase: folB.
4-(beta-D-Ribofuranosyl)aniline 5'-phosphate + 6-Hydroxymethyl-7,8-dihydropterin diphosphate => N-[(7,8-Dihydropterin-6-yl)methyl]-4-(beta-D-ribofuranosyl)aniline 5'-phosphate. 6-Hydroxymethyl-7,8-dihydropterin diphosphate + 4-(beta-D-Ribofuranosyl)aniline 5'-phosphate <=> N-[(7,8-Dihydropterin-6-yl)methyl]-4-(beta-D-ribofuranosyl)aniline 5'-phosphate + Diphosphate (R10339, EC 2.5.1.105). Catalysed by 7,8-dihydropterin-6-yl-methyl-4-(beta-D-ribofuranosyl)aminobenzene 5'-phosphate synthase: CGC64_15310.
Dihydrofolate <=> Folate. Dihydrofolate + NAD+ <=> Folate + NADH + H+ (R02235, EC 1.5.1.3). Catalysed by dihydrofolate reductase: CGC64_18100.
Folate => Tetrahydrofolate. Tetrahydrofolate + 2 NAD+ <=> Folate + 2 NADH + 2 H+ (R00937, EC 1.5.1.3). Catalysed by dihydrofolate reductase: CGC64_18100.
Tetrahydrofolate <=> THF-L-glutamate. ATP + Tetrahydrofolate + L-Glutamate <=> ADP + Orthophosphate + THF-L-glutamate (R00942, EC 6.3.2.17). Catalysed by dihydrofolate synthase / folylpolyglutamate synthase: CGC64_14895.
Folate => Tetrahydrofolate. Tetrahydrofolate + 2 NADP+ <=> Folate + 2 NADPH + 2 H+ (R00940, EC 1.5.1.3). Catalysed by dihydrofolate reductase: CGC64_18100.
Dihydrofolate <=> Folate. Dihydrofolate + NADP+ <=> Folate + NADPH + H+ (R02236, EC 1.5.1.3). Catalysed by dihydrofolate reductase: CGC64_18100.
7,8-Dihydrobiopterin => Tetrahydrobiopterin. Tetrahydrobiopterin + NADP+ <=> 7,8-Dihydrobiopterin + NADPH + H+ (R11765, EC 1.5.1.3). Catalysed by dihydrofolate reductase: CGC64_18100.
Chorismate => 4-Amino-4-deoxychorismate. Chorismate + L-Glutamine <=> 4-Amino-4-deoxychorismate + L-Glutamate (R01716, EC 2.6.1.85). Catalysed by para-aminobenzoate synthetase component I: CGC64_13185.
4-Amino-4-deoxychorismate => 4-Aminobenzoate. 4-Amino-4-deoxychorismate <=> 4-Aminobenzoate + Pyruvate (R05553, EC 4.1.3.38). Catalysed by 4-amino-4-deoxychorismate lyase: CGC64_13190.
THF-polyglutamate <=> THF-polyglutamate. ATP + THF-polyglutamate(n) + L-Glutamate <=> ADP + Orthophosphate + THF-polyglutamate(n+1) (R04241, EC 6.3.2.17). Catalysed by dihydrofolate synthase / folylpolyglutamate synthase: CGC64_14895.

Modules complete in this genome:
Tetrahydrofolate biosynthesis, GTP => THF (M00126)
PreQ1 biosynthesis, GTP => 7-Aminomethyl-7-deazaguanine (M00988)
